Organism: Terrisporobacter othiniensis. Proteins placed by automatic annotation (unreviewed entries).

Member: purine-nucleoside phosphorylase (EC 2.4.2.1). Genes: QX51_10555 (A0A0B3VWL3)
  a purine 2'-deoxy-D-ribonucleoside + phosphate = a purine nucleobase + 2-deoxy-alpha-D-ribose 1-phosphate [RHEA:36431]

Pathway: purine nucleoside salvage (purine metabolism) in Terrisporobacter othiniensis.
